EMBL GEMs Mycobacterium minnesotense DSM 45633: Vitamins and Cofactor Biosynthesis
Organism: Mycobacterium minnesotense DSM 45633
7 reactions and 4 genes.
The model file names no subsystems; reactions are grouped by the subsystem or pathway that their identifiers have in BiGG, VMH, KEGG or MetaCyc, so a group may be only a fragment of its pathway.

1. Acyl Carrier Protein Synthase, EC 3.6.1.-
   CoA + H2O => 2 H+ + Pantetheine 4'-phosphate + Adenosine 3',5'-bisphosphate  (cytosol)
   Genes: WP_083026107.1

2. Hydroxymethylpyrimidine kinase (CTP)
   4-Amino-5-hydroxymethyl-2-methylpyrimidine + CTP => 4-Amino-2-methyl-5-phosphomethylpyrimidine + CDP + H+  (cytosol)
   Genes: WP_083022610.1

3. Hydroxymethylpyrimidine kinase (UTP)
   4-Amino-5-hydroxymethyl-2-methylpyrimidine + UTP => 4-Amino-2-methyl-5-phosphomethylpyrimidine + H+ + UDP  (cytosol)
   Genes: WP_083022610.1

4. Hydroxymethylpyrimidine kinase (GTP)
   4-Amino-5-hydroxymethyl-2-methylpyrimidine + GTP => 4-Amino-2-methyl-5-phosphomethylpyrimidine + GDP + H+  (cytosol)
   Genes: WP_083022610.1

5. 2C-methyl-D-erythritol 2,4 cyclodiphosphate dehydratase
   2-C-methyl-D-erythritol 2,4-cyclodiphosphate + H+ + Ferredoxin (reduced form 4:2) => 1-hydroxy-2-methyl-2-(E)-butenyl 4-diphosphate + H2O + Ferredoxin (oxidized form 4:2)  (cytosol)
   Genes: WP_083024070.1

6. 5,10-methylenetetrahydrofolate reductase (FADH2), EC 1.7.99.5
   FADH2 + H+ + 5,10-Methylenetetrahydrofolate => 5-Methyltetrahydrofolate + FAD  (cytosol)

7. Phosphopantothenate-cysteine ligase, EC 6.3.2.5
   D-4'-Phosphopantothenate + CTP + L-Cysteine => N-((R)-4-Phosphopantothenoyl)-L-cysteine + CDP + H+ + Phosphate  (cytosol)
   Genes: WP_083024796.1

Genes: WP_083026107.1, WP_083022610.1, WP_083024070.1, WP_083024796.1